AMP biosynthesis via de novo pathway in Mycoplasma todarodis

Class: Purine metabolism. Proteins placed by automatic annotation (unreviewed entries).

Sub-pathway: AMP from IMP
Step 1 of 2: adenylosuccinate synthase (EC 6.3.4.4). Genes: purA (C4B25_03000, A0A4R0XV65)
  IMP + L-aspartate + GTP = N(6)-(1,2-dicarboxyethyl)-AMP + GDP + phosphate + 2 H(+) [RHEA:15753]
Step 2 of 2: adenylosuccinate lyase (EC 4.3.2.2). Genes: C4B25_02995 (A0A4R0XQZ5)
  N(6)-(1,2-dicarboxyethyl)-AMP = fumarate + AMP [RHEA:16853]
  (2S)-2-[5-amino-1-(5-phospho-beta-D-ribosyl)imidazole-4-carboxamido]succinate = 5-amino-1-(5-phospho-beta-D-ribosyl)imidazole-4-carboxamide + fumarate [RHEA:23920]
